sulfoquinovosyl diacylglycerol biosynthesis

Organism: Oryza nivara
Source: OnivaraCyc enzyme list, placed on PMN pathways by enzyme name (computationally predicted pathway/genome database)

Reaction steps:
1. UDP-α-D-glucose + sulfite + H+ => UDP-α-D-sulfoquinovopyranose + H2O (EC 3.13.1.1; RXN-1223)
   no enzyme is linked to this step in the database
2. UDP-α-D-sulfoquinovopyranose + a 1,2-diacyl-sn-glycerol => a 1,2-diacyl-3-(6-sulfo-α-D-quinovosyl)-sn-glycerol + UDP + H+ (EC 2.4.1; RXN-1224)
   enzyme: sulfoquinovosyldiacylglycerol synthase, encoded by ONIVA12G08960, ONIVA01G29410, ONIVA03G12830

Genes (3): ONIVA12G08960, ONIVA01G29410, ONIVA03G12830

Identifier: PWYQT-4427
Synonyms: SQDG biosynthesis
Pathway class: Fatty Acid and Lipid Biosynthesis
Evidence in the reference record: computational

Summary (from the reference record of this pathway):
Photosynthetic membranes, such as plant chloroplast membranes, need a certain amount of anionic lipids for their proper function. These anionic lipids can be either provided as phospholipids (i.e. phosphatidylglycerol) or sulfolipids (i.e. sulfoquinovosyldiacylglycerol or SQDG). SQDG is also classified as a glycolipid. However the characteristic structure of SQDG is the unique head group constituent sulfoquinovose, which is a derivative of glucose where 6-hydroxy is replaced by sulfonate. The synthesis of SQDG is not crucial under normal growth condition. It only becomes important when phosphate is limited[PMID 9465123]. Under such conditions, the increase of SQDG levels compensates the decrease of phospholipids and ensures a constant proportion of anionic lipids in chloroplast membranes [PMID 14675442].
